Cell cycle organisation > organelle division > plastid division > peptidoglycan system > UDP-N-acetylmuramic acid formation > enzyme MurA
Malus domestica, MapMan bin assignment (PLAZA 5.0)

Identifier: 13.6.1.8.1.1
Parent bin: Cell cycle organisation > organelle division > plastid division > peptidoglycan system > UDP-N-acetylmuramic acid formation

Genes assigned to this bin (2):
- MD03G1241800
- MD10G1199100
